Organism: Rhodopseudomonas faecalis. Proteins placed by automatic annotation (unreviewed entries).

Sub-pathway: D-glyceraldehyde 3-phosphate and glycerone phosphate from D-glucose
Step 2 of 4: glucose-6-phosphate isomerase (EC 5.3.1.9). Genes: tal (BJ122_11821, A0A318T9R5)
  alpha-D-glucose 6-phosphate = beta-D-fructose 6-phosphate [RHEA:11816]
Step 4 of 4: fructose-bisphosphate aldolase (EC 4.1.2.13). Genes: BJ122_106135 (A0A318TIK4), BJ122_10966 (A0A318TM48)
  beta-D-fructose 1,6-bisphosphate = D-glyceraldehyde 3-phosphate + dihydroxyacetone phosphate [RHEA:14729]

Sub-pathway: D-glyceraldehyde 3-phosphate from glycerone phosphate
Step 1 of 1: triose-phosphate isomerase (EC 5.3.1.1). Genes: tpiA (BJ122_101249, A0A318TL96)
  D-glyceraldehyde 3-phosphate = dihydroxyacetone phosphate [RHEA:18585]

Sub-pathway: pyruvate from D-glyceraldehyde 3-phosphate
Step 2 of 5: phosphoglycerate kinase (EC 2.7.2.3). Genes: pgk (BJ122_10967, A0A318TE67)
  (2R)-3-phosphoglycerate + ATP = (2R)-3-phospho-glyceroyl phosphate + ADP [RHEA:14801]
Step 3 of 5: phosphoglycerate mutase (2,3-diphosphoglycerate-dependent) (EC 5.4.2.11); phosphoglycerate mutase (2,3-diphosphoglycerate-independent) (EC 5.4.2.12). Genes: gpmA (BJ122_11470, A0A318TBU7)
  (2R)-2-phosphoglycerate = (2R)-3-phosphoglycerate [RHEA:15901]
Step 4 of 5: phosphopyruvate hydratase (EC 4.2.1.11). Genes: eno (BJ122_101256, A0A318TM06)
  (2R)-2-phosphoglycerate = phosphoenolpyruvate + H2O [RHEA:10164]
Step 5 of 5: pyruvate kinase (EC 2.7.1.40). Genes: BJ122_12636 (A0A318TBN2), BJ122_11199 (A0A318TSI0)
  pyruvate + ATP = phosphoenolpyruvate + ADP + H(+) [RHEA:18157]

Pathway: glycolysis (carbohydrate degradation) in Rhodopseudomonas faecalis.
